A KEGG organism pathway
Organism: Bufo gargarizans (Asiatic toad) (Eukaryotes > Animals > Amphibians > Anura)
Projected from a reference pathway through KEGG orthologs, so not all of it need apply to this organism.

Interactions and regulation (reference wiring, genes placed by orthology)
- PAN2 binds PAN3.
- PABPC4 binds BTG1/BTG3.
- PABPC4 activates PAN3 by binding.
- PABPC4 activates CNOT8/CNOT7.

Genes
- PFKM (122930862): ATP-dependent 6-phosphofructokinase, muscle type isoform X1 [K00850; EC 2.7.1.11]
- 122938347: ATP-dependent 6-phosphofructokinase, muscle type-like [K00850; EC 2.7.1.11]
- PFKP (122939258): ATP-dependent 6-phosphofructokinase, platelet type isoform X1 [K00850; EC 2.7.1.11]
- 122945306: ATP-dependent 6-phosphofructokinase, liver type [K00850; EC 2.7.1.11]
- PNPT1 (122934163): polyribonucleotide nucleotidyltransferase 1, mitochondrial [K00962; EC 2.7.7.8]
- PARN (122944774): poly(A)-specific ribonuclease PARN isoform X1 [K01148; EC 3.1.13.4]
- ENO3 (122926968): beta-enolase [K01689; EC 4.2.1.11]
- ENO1 (122928697): enolase isoform X1 [K01689; EC 4.2.1.11]
- TENT4B (122920215): terminal nucleotidyltransferase 4B isoform X1 [K03514; EC 2.7.7.19]
- EXOSC9 (122943919): exosome complex component RRP45 [K03678]
- 122919948: exosome complex component RRP4-like [K03679]
- HSPA9 (122928270): stress-70 protein, mitochondrial [K04043]
- HSPD1 (122945778): 60 kDa heat shock protein, mitochondrial isoform X1 [K04077; EC 5.6.1.7]
- 122940188: exosome complex component CSL4-like [K07573]
- CNOT4 (122928419): CCR4-NOT transcription complex subunit 4 isoform X1 [K10643; EC 2.3.2.27]
- EXOSC4 (122938756): exosome complex component RRP41 [K11600]
- PAN2 (122930908): PAN2-PAN3 deadenylation complex catalytic subunit PAN2 [K12571; EC 3.1.13.4]
- PAN3 (122930926): PAB-dependent poly(A)-specific ribonuclease subunit 3 [K12572]
- CNOT3 (122928646): CCR4-NOT transcription complex subunit 3 [K12580]
- CNOT8 (122926506): CCR4-NOT transcription complex subunit 7/8 [K12581]
- CNOT7 (122942067): CCR4-NOT transcription complex subunit 7/8 [K12581]
- DCPS (122926748): m7GpppX diphosphatase [K12584; EC 3.6.1.59]
- DIS3 (122931233): exosome complex exonuclease DIS3/RRP44 [K12585; EC 3.1.13.-]
- EXOSC8 (122930261): exosome complex component RRP43 [K12586]
- EXOSC6 (122920809): exosome complex component MTR3 [K12587]
- EXOSC7 (122939695): exosome complex component RRP42 [K12589]
- EXOSC5 (122946355): exosome complex component RRP46 [K12590]
- EXOSC10 (122926827): exosome complex exonuclease RRP6 [K12591; EC 3.1.13.-]
- C1D (122935082): exosome complex protein LRP1 [K12592]
- 122924893: protein AIR1/2 [K12597]
- ZCCHC7 (122931733): protein AIR1/2 [K12597]
- MTREX (122924795): exosome RNA helicase MTR4 [K12598; EC 5.6.2.6]
- SKIC2 (122946341): helicase SKI2W [K12599; EC 5.6.2.6]
- SKIC3 (122924668): superkiller protein 3 [K12600]
- SKIC8 (122931276): WD repeat-containing protein 61 [K12602]
- CNOT6L (122945359): CCR4-NOT transcription complex subunit 6-like [K12603; EC 3.1.13.4]
- CNOT1 (122920166): CCR4-NOT transcription complex subunit 1 [K12604]
- CNOT2 (122928006): CCR4-NOT transcription complex subunit 2 [K12605]
- CNOT9 (122945218): CCR4-NOT transcription complex subunit 9 [K12606]
- CNOT10 (122938433): CCR4-NOT transcription complex subunit 10 [K12607]
- DCP1A (122943871): mRNA-decapping enzyme 1A [K12610; EC 3.-.-.-]
- DCP1B (122928488): mRNA-decapping enzyme 1B [K12611; EC 3.-.-.-]
- DCP2 (122935426): m7GpppN-mRNA hydrolase isoform X1 [K12613; EC 3.6.1.62]
- DDX6 (122933989): probable ATP-dependent RNA helicase DDX6 [K12614; EC 5.6.2.7]
- EDC3 (122929606): enhancer of mRNA-decapping protein 3 [K12615]
- EDC4 (122920333): enhancer of mRNA-decapping protein 4 [K12616]
- PATL1 (122940176): DNA topoisomerase 2-associated protein PAT1 [K12617]
- XRN1 (122934060): 5'-3' exoribonuclease 1 [K12618; EC 3.1.13.-]
- XRN2 (122934413): 5'-3' exoribonuclease 2 [K12619; EC 3.1.13.-]
- LSM1 (122929427): U6 snRNA-associated Sm-like protein LSm1 [K12620]
- LSM2 (122919556): U6 snRNA-associated Sm-like protein LSm2 [K12621]
- LSM3 (122943805): U6 snRNA-associated Sm-like protein LSm3 [K12622]
- LSM5 (122938611): U6 snRNA-associated Sm-like protein LSm5 [K12624]
- LSM6 (122943144): U6 snRNA-associated Sm-like protein LSm6 [K12625]
- LSM7 (122946148): U6 snRNA-associated Sm-like protein LSm7 [K12626]
- LSM8 (122927942): U6 snRNA-associated Sm-like protein LSm8 [K12627]
- PABPC4 (122932116): polyadenylate-binding protein 4 isoform X1 [K13126]
- DHX36 (122935277): ATP-dependent DNA/RNA helicase DHX36 isoform X1 [K14442; EC 5.6.2.6]
- BTG1 (122928041): protein BTG1 [K14443]
- BTG3 (122932894): protein BTG3 [K14443]
- 122946138: U8 snoRNA-decapping enzyme-like [K16855; EC 3.6.1.62, 3.6.1.64]
- DIS3L (122927493): DIS3-like exonuclease 1 [K18681; EC 3.1.13.-]

Name of this pathway: RNA degradation - Bufo gargarizans (Asiatic toad)
KEGG pathway bgar03018
Class: Genetic Information Processing > Folding, sorting and degradation
